Peptidyl-diphthamide biosynthesis in Fusarium albosuccineum

Class: Protein modification. Proteins placed by automatic annotation (unreviewed entries).

Member: 2-(3-amino-3-carboxypropyl)histidine synthase (EC 2.5.1.108). Genes: FALBO_13678 (A0A8H4L131)
  L-histidyl-[translation elongation factor 2] + S-adenosyl-L-methionine = 2-[(3S)-amino-3-carboxypropyl]-L-histidyl-[translation elongation factor 2] + S-methyl-5'-thioadenosine + H(+) [RHEA:36783]
Member: diphthine methyl ester synthase (EC 2.1.1.314). Genes: FALBO_7114 (A0A8H4LEG9)
  2-[(3S)-amino-3-carboxypropyl]-L-histidyl-[translation elongation factor 2] + 4 S-adenosyl-L-methionine = diphthine methyl ester-[translation elongation factor 2] + 4 S-adenosyl-L-homocysteine + 3 H(+) [RHEA:42652]
Member. Genes: FALBO_11888 (A0A8H4P8H9)
  2 [3Fe-4S](0)-[protein] + 2 Fe(2+)-[Dph3] + NADH = 2 [4Fe-4S](1+)-[protein] + 2 [Dph3] + NAD(+) + H(+) [RHEA:71239]
  [3Fe-4S](1+)-[protein] + Fe(2+)-[Dph3] = [3Fe-4S](0)-[protein] + Fe(3+)-[Dph3] [RHEA:71235]
Other members. Genes: FALBO_9342 (A0A8H4PC24)
